Brucella ceti DDE002

Carbohydrate-active enzymes of this genome, by CAZy family (locus or protein name [GenBank protein]).
Taxonomy ID: 120577
Lineage: cellular organisms; Bacteria; Pseudomonadati; Pseudomonadota; Alphaproteobacteria; Hyphomicrobiales; Brucellaceae; Brucella/Ochrobactrum group; Brucella; Brucella melitensis group
Glycoside Hydrolases (GH) in 19 proteins; GlycosylTransferases (GT) in 31 proteins; Carbohydrate Esterases (CE) in 3 proteins; Carbohydrate-Binding Modules (CBM) in 2 proteins

GH3
  ACL594_02590 (NagZ) [XNV60899.1]
GH23
  ACL594_10535 [XNV60375.1]
  ACL594_06655 [XNV59688.1]
  ACL594_03720 [XNV61106.1]
GH25
  ACL594_15890 [XNV61871.1]
  ACL594_10515 [XNV60371.1]
GH73
  ACL594_05725 [XNV59524.1]
GH102
  ACL594_07510 [XNV59847.1]
GH103
  ACL594_06825 [XNV59720.1]
  ACL594_13905 [XNV61518.1]
  ACL594_08725 [XNV60059.1]
  ACL594_10510 [XNV60370.1]
GH108
  ACL594_02075 [XNV60813.1]
GH140
  ACL594_15630 [XNV61823.1]
GHnc
  ACL594_01005 [XNV60617.1]
  ACL594_13250 [XNV62430.1]
  ACL594_13900 [XNV61517.1]
GT2
  ACL594_15595 [XNV61816.1]
  ACL594_14210 [XNV61570.1]
  ACL594_02325 [XNV60850.1]
  ACL594_15610 [XNV61819.1]
  ACL594_14070 [XNV61547.1]
GT4
  ACL594_04290 (WbkA) [XNV61203.1]
  ACL594_10220 [XNV60318.1]
  ACL594_15560 [XNV61809.1]
  ACL594_15620 [XNV61821.1]
  ACL594_15565 [XNV61810.1]
  ACL594_15570 [XNV61811.1]
  ACL594_03050 (fragment) [XNV60984.1]
  ACL594_04235 [XNV61197.1]
  ACL594_02085 [XNV60815.1]
GT19
  ACL594_01260 (LpxB) [XNV60667.1]
GT25
  ACL594_09750 [XNV60235.1]
  ACL594_05260 [XNV61367.1]
GT25+GT121
  ACL594_03845 [XNV61429.1]
GT26
  ACL594_14060 [XNV61545.1]
GT28
  ACL594_10590 (MurG) [XNV60385.1]
GT30
  ACL594_14575 (WaaA) [XNV61630.1]
GT32
  ACL594_01430 [XNV60699.1]
GT51
  ACL594_02410 [XNV60867.1]
  ACL594_06410 [XNV59647.1]
  ACL594_08945 (MtgA) [XNV60099.1]
GT84+GH189+GH94
  ACL594_06440 (CgS) [XNV59653.1]
GT119
  ACL594_10585 (FtsW) [XNV60384.1]
GTnc
  ACL594_04940 [XNV61313.1]
  ACL594_02090 [XNV60816.1]
  ACL594_14065 [XNV61546.1]
CE4
  ACL594_05135 (PuuE) [XNV61348.1]
CE9
  ACL594_12125 (NagA) [XNV62242.1]
CE11
  ACL594_10625 (LpxC) [XNV60391.1]
CBM50
  ACL594_04710 [XNV61271.1]
  ACL594_02540 (DipM) [XNV60890.1]